L-histidine degradation into L-glutamate in Vagococcus martis

Class: Amino-acid degradation. Proteins placed by automatic annotation (unreviewed entries).

Sub-pathway: N-formimidoyl-L-glutamate from L-histidine
Step 1 of 3: histidine ammonia-lyase (EC 4.3.1.3). Genes: hutH (BW731_09365, A0A1V4DJ59)
  L-histidine = trans-urocanate + NH4(+) [RHEA:21232]
Step 2 of 3: urocanate hydratase (EC 4.2.1.49). Genes: BW731_09385 (A0A1V4DIQ4)
  4-imidazolone-5-propanoate = trans-urocanate + H2O [RHEA:13101]
Step 3 of 3: imidazolonepropionase (EC 3.5.2.7). Genes: hutI (BW731_09380, A0A1V4DIQ1)
  4-imidazolone-5-propanoate + H2O = N-formimidoyl-L-glutamate [RHEA:23660]

Not placed at a step:
Other members. Genes: BW731_09340 (A0A1V4DIW8)
